Measles - Lynx rufus (bobcat)
KEGG pathway lruf05162
Organism: Lynx rufus (bobcat) (Eukaryotes > Animals > Mammals > Carnivora)
The steps and any description are KEGG's general ones. This genome's genes are matched to them by orthology.
Class: Human Diseases > Infectious disease: viral

Measles virus (MV) is highly contagious virus that leads infant death worldwide. Humans are the unique natural reservoir for this virus. MV infection is characterized by virus-induced immune suppression that can lead to increased susceptibility to secondary bacterial and viral infections. The P, V and C proteins act as virulence factors to suppress innate immune response in host by inhibiting signaling for both type I IFN induction and JAK/STAT-mediated interferon-stimulated gene (ISG) induction. Moreover,  H protein expressed on viral particles and binding to SLAM or CD46,  as well as N protein liberated from infected cells and interacting with Fc-gamma R, causes an inhibition of IL-12 synthesis in dendritic cells. IL-12 is a key cytokine inducing cellular immune responses to protect host from the harm caused by pathogenic infections.

Interactions and regulation (reference wiring, genes placed by orthology):
* 124510075 [CD46]/124510076 [CD46] binds MSN.
* RIGI activates MAVS.
* MAVS activates TRAF3 and CHUK/IKBKB/IKBKG.
* TRAF3 activates the complex of IKBKE + TBK1.
* The complex of IKBKE + TBK1 activates IRF3 by phosphorylation.
* IRF3 induces expression of 124524295 [IFNA] group (124524295 [IFNA], 124525665 [IFNA], 124525682 [IFNA], 124525697 [IFNA], 124525706 [IFNA], 124525727 [IFNA]) and 124525672 [IFNB].
* CHUK/IKBKB/IKBKG activates NFKBIB/NFKBIA.
* IFIH1 activates MAVS.
* NFKB1/RELA induces expression of 124524295 [IFNA] group and 124525672 [IFNB].
* TLR2/TLR4 activates MYD88.
* MYD88 activates IRAK1/IRAK4.
* IRAK1/IRAK4 activates TRAF6.
* TRAF6 activates the complex of MAP3K7 + TAB2.
* The complex of MAP3K7 + TAB2 activates CHUK/IKBKB/IKBKG by phosphorylation.
* The complex of MAP3K7 + TAB2 indirectly activates MAPK8/MAPK9/MAPK10.
* MAPK8/MAPK9/MAPK10 activates JUN/FOS.
* JUN/FOS induces expression of IL1A/IL1B, IL6 and IL12A/IL12B.
* TLR7/TLR9 activates MYD88.
* IRAK1/IRAK4 activates IRF7.
* IRF7 induces expression of 124524295 [IFNA] group and 124525672 [IFNB].
* 124525665 [IFNA] group (124524295 [IFNA], 124525665 [IFNA], 124525682 [IFNA], 124525697 [IFNA], 124525706 [IFNA], 124525727 [IFNA], 124525672 [IFNB]) activates IFNAR1/IFNAR2.
* IFNAR1/IFNAR2 binds JAK1/TYK2.
* JAK1/TYK2 activates STAT1/STAT2 by phosphorylation.
* STAT1/STAT2 binds IRF9.
* IRF9 induces expression of OAS3/OAS1/OAS2, ADAR, 124526453 [MX] and EIF2AK2.
* RACK1 binds IFNAR1/IFNAR2 and STAT1/STAT2.
* TNFAIP3 inhibits TRAF6.
* NFKB1/RELA induces expression of IL1A/IL1B, IL6 and IL12A/IL12B.
* EIF2AK2 phosphorylates EIF2S1.
* FASLG activates FAS.
* FAS activates FADD.
* FADD activates CASP8.
* CASP8 activates CASP3 and BID.
* BID activates BAX and BAK1.
* RCHY1 inhibits TP53 by ubiquitination.
* TP73 induces expression of BBC3.
* TRADD activates FADD.
* BAD inhibits BCL2 and BCL2L1.
* BCL2 inhibits BAX and BAK1.
* 124501505 [CYC] group (124501505 [CYC], 124502126 [CYC], 124514186 [CYC], 124524650 [CYC], 124526642 [CYC], 124526919 [CYC]) activates CASP9.
* CASP9 activates CASP3.
* APAF1 activates CASP9.
* CDKN1B inhibits the complex of CCND1 group (CCND1, CCND2, CCND3, CCNE1, CCNE2) + CDK4/CDK6/CDK2.
* IL2 activates IL2RA/IL2RB/IL2RG.
* IL2RA/IL2RB/IL2RG binds JAK1/JAK3.
* JAK1/JAK3 activates STAT3/STAT5B/124522097 [STAT5A] by phosphorylation.
* CD28 indirectly activates PIK3R3 group (PIK3R3, PIK3R1, PIK3R2, PIK3CD, PIK3CB, PIK3CA).
* PIK3R3 group activates Phosphatidylinositol-3,4,5-trisphosphate.
* Phosphatidylinositol-3,4,5-trisphosphate activates AKT3/AKT2/AKT1.
* AKT3/AKT2/AKT1 inhibits GSK3B by phosphorylation.
* CBLB inhibits PIK3R3 group by ubiquitination.
* SLAMF1 inhibits and represses expression of IL12A/IL12B.
* FCGR2B inhibits and represses expression of IL12A/IL12B.

Genes:
* PIK3CD (124514827): phosphatidylinositol-4,5-bisphosphate 3-kinase catalytic subunit alpha/beta/delta [K00922; EC 2.7.1.153]
* PIK3CB (124525968): phosphatidylinositol-4,5-bisphosphate 3-kinase catalytic subunit alpha/beta/delta [K00922; EC 2.7.1.153]
* PIK3CA (124527077): phosphatidylinositol-4,5-bisphosphate 3-kinase catalytic subunit alpha/beta/delta [K00922; EC 2.7.1.153]
* APAF1 (124502711): apoptotic protease-activating factor [K02084]
* CDK4 (124501159): cyclin-dependent kinase 4 isoform X1 [K02089; EC 2.7.11.22]
* CDK6 (124523204): cyclin-dependent kinase 6 [K02091; EC 2.7.11.22]
* BAD (124505120): Bcl-2-antagonist of cell death [K02158]
* BAX (124510927): apoptosis regulator BAX [K02159]
* BCL2 (124517105): apoptosis regulator Bcl-2 [K02161]
* CASP3 (124520277): caspase 3 [K02187; EC 3.4.22.56]
* CDK2 (124502320): cyclin-dependent kinase 2 isoform X1 [K02206; EC 2.7.11.22]
* FADD (124505197): FAS-associated death domain protein [K02373]
* NFKB1 (124520800): nuclear factor NF-kappa-B p105 subunit [K02580]
* NFKBIB (124511146): NF-kappa-B inhibitor beta [K02581]
* PIK3R3 (124514527): phosphoinositide-3-kinase regulatory subunit alpha/beta/delta [K02649]
* PIK3R1 (124517840): phosphoinositide-3-kinase regulatory subunit alpha/beta/delta [K02649]
* PIK3R2 (124523730): phosphoinositide-3-kinase regulatory subunit alpha/beta/delta [K02649]
* GSK3B (124526728): glycogen synthase kinase-3 beta isoform X1 [K03083; EC 2.7.11.26]
* CSNK2A1 (124503095): casein kinase II subunit alpha isoform X1 [K03097; EC 2.7.11.1]
* CSNK2A2 (124511350): casein kinase II subunit alpha' isoform X1 [K03097; EC 2.7.11.1]
* CSNK2B (124528406): casein kinase II subunit beta [K03115]
* TRADD (124511385): tumor necrosis factor receptor type 1-associated DEATH domain protein [K03171]
* TRAF3 (124512500): TNF receptor-associated factor 3 [K03174]
* TRAF6 (124505383): TNF receptor-associated factor 6 [K03175; EC 2.3.2.27]
* EIF2S1 (124512103): translation initiation factor 2 subunit 1 [K03237]
* EIF3H (124507766): translation initiation factor 3 subunit H [K03247]
* HSPA8 (124505172): heat shock cognate 71 kDa protein [K03283]
* 124520272: LOW QUALITY PROTEIN: heat shock cognate 71 kDa protein-like [K03283]
* 124526648: LOW QUALITY PROTEIN: heat shock cognate 71 kDa protein-like [K03283]
* 124527622: LOW QUALITY PROTEIN: heat shock cognate 71 kDa protein-like [K03283]
* 124528066: heat shock 70 kDa protein 1 [K03283]
* 124528067: heat shock 70 kDa protein 1 [K03283]
* 124528068: heat shock 70 kDa protein 1-like [K03283]
* 124510075: membrane cofactor protein [K04007]
* 124510076: membrane cofactor protein [K04007]
* FOS (124512631): proto-oncogene protein c-fos [K04379]
* IL1A (124503031): interleukin 1 alpha [K04383]
* FASLG (124510216): tumor necrosis factor ligand superfamily member 6 [K04389]
* FAS (124518681): tumor necrosis factor receptor superfamily member 6 [K04390]
* CASP8 (124515468): caspase 8 [K04398; EC 3.4.22.61]
* CASP9 (124514692): caspase 9 [K04399; EC 3.4.22.62]
* TAB2 (124528760): TAK1-binding protein 2 [K04404]
* MAP3K7 (124528290): mitogen-activated protein kinase kinase kinase 7 isoform X1 [K04427; EC 2.7.11.25]
* MAPK8 (124506951): mitogen-activated protein kinase 8 isoform X1 [K04440; EC 2.7.11.24]
* MAPK9 (124514653): mitogen-activated protein kinase 9 isoform X1 [K04440; EC 2.7.11.24]
* MAPK10 (124520648): mitogen-activated protein kinase 10 isoform X1 [K04440; EC 2.7.11.24]
* JUN (124516273): transcription factor AP-1 [K04448]
* TP53 (124519563): cellular tumor antigen p53 isoform X1 [K04451]
* AKT3 (124510270): RAC-gamma serine/threonine-protein kinase isoform X1 [K04456; EC 2.7.11.1]
* AKT2 (124511119): RAC-beta serine/threonine-protein kinase [K04456; EC 2.7.11.1]
* AKT1 (124512474): RAC-alpha serine/threonine-protein kinase [K04456; EC 2.7.11.1]
* CHUK (124507057): inhibitor of nuclear factor kappa-B kinase subunit alpha isoform X1 [K04467; EC 2.7.11.10]
* CCND1 (124506147): G1/S-specific cyclin-D1 [K04503]
* IL1B (124503033): interleukin 1 beta [K04519]
* BCL2L1 (124503169): bcl-2-like protein 1 isoform X1 [K04570]
* STAT3 (124522098): signal transducer and activator of transcription 3 [K04692]
* IRF9 (124508844): interferon regulatory factor 9 [K04693]
* BID (124501306): BH3 interacting domain death agonist [K04726]
* MYD88 (124526006): myeloid differentiation primary response protein MyD88 [K04729]
* IRAK1 (124525860): interleukin-1 receptor-associated kinase 1-like isoform X1 [K04730; EC 2.7.11.1]
* IRAK4 (124501320): interleukin-1 receptor-associated kinase 4 isoform X1 [K04733; EC 2.7.11.1]
* NFKBIA (124508912): NF-kappa-B inhibitor alpha [K04734]
* RELA (124504954): transcription factor p65 [K04735]
* IL2RA (124501580): interleukin 2 receptor alpha [K05068]
* IL2RB (124501540): interleukin 2 receptor beta [K05069]
* IL2RG (124521570): interleukin 2 receptor gamma [K05070]
* IFNAR1 (124527044): interferon receptor 1 [K05130]
* IFNAR2 (124525951): interferon receptor 2 [K05131]
* TLR7 (124509347): toll-like receptor 7 [K05404]
* IL6 (124524718): interleukin 6 [K05405]
* IL12A (124526682): interleukin 12A [K05406]
* TBK1 (124501448): serine/threonine-protein kinase TBK1 isoform X1 [K05410; EC 2.7.11.10]
* IRF3 (124510901): interferon regulatory factor 3 [K05411]
* 124524295: interferon alpha [K05414]
* 124525665: interferon alpha [K05414]
* 124525682: interferon alpha [K05414]
* 124525697: interferon alpha [K05414]
* 124525706: interferon alpha [K05414]
* 124525727: interferon alpha [K05414]
* 124525672: interferon beta [K05415]
* IL12B (124520689): interleukin 12B [K05425]
* IL2 (124520662): interleukin 2 [K05429]
* MSN (124521532): moesin [K05763]
* 124504775: T-cell surface glycoprotein CD3 delta chain [K06450]
* 124504771: T-cell surface glycoprotein CD3 epsilon chain [K06451]
* 124504774: T-cell surface glycoprotein CD3 gamma chain [K06452]
* CD28 (124515009): CD28 antigen [K06470]
* SLAMF1 (124521915): signaling lymphocytic activation molecule family member 1 [K06536]
* CD209 (124524505): CD209 antigen-like protein E [K06563]
* CDKN1B (124500999): cyclin-dependent kinase inhibitor 1B [K06624]
* CCNE1 (124511276): G1/S-specific cyclin-E1 isoform X1 [K06626]
* CCNE2 (124518951): G1/S-specific cyclin-E2 [K06626]
* IKBKB (124521298): inhibitor of nuclear factor kappa-B kinase subunit beta isoform X1 [K07209; EC 2.7.11.10]
* IKBKG (124525847): NF-kappa-B essential modulator isoform X1 [K07210]
* IKBKE (124509964): inhibitor of nuclear factor kappa-B kinase subunit epsilon isoform X1 [K07211; EC 2.7.11.10]
* RAB9B (124513770): Ras-related protein Rab-9B [K07900]
* 124501505: cytochrome c [K08738]
* 124502126: cytochrome c [K08738]
* 124514186: cytochrome c [K08738]
* 124524650: cytochrome c [K08738]
* 124526642: cytochrome c [K08738]
* 124526919: cytochrome c [K08738]
* IRF7 (124527563): interferon regulatory factor 7-like isoform X1 [K09447]
* BBC3 (124510983): Bcl-2-binding component 3 [K10132]
* RCHY1 (124519995): RING finger and CHY zinc finger domain-containing protein 1 [K10144; EC 2.3.2.27]
* TP73 (124514925): tumor protein p73 [K10148]
* CCND2 (124501054): G1/S-specific cyclin-D2 [K10151]
* CCND3 (124528816): G1/S-specific cyclin-D3 [K10152]
* TLR2 (124520186): toll-like receptor 2 [K10159]
* TLR4 (124503507): toll-like receptor 4 [K10160]
* TLR9 (124523698): toll-like receptor 9 [K10161]
* JAK1 (124515396): tyrosine-protein kinase JAK1 [K11217; EC 2.7.10.2]
* JAK3 (124523034): tyrosine-protein kinase JAK3 isoform X1 [K11218; EC 2.7.10.2]
* TYK2 (124524613): non-receptor tyrosine-protein kinase TYK2-like [K11219; EC 2.7.10.2]
* STAT1 (124515343): signal transducer and activator of transcription 1 [K11220]
* STAT2 (124501367): signal transducer and activator of transcription 2 [K11221]
* 124522097: signal transducer and activator of transcription 5A [K11223]
* STAT5B (124522246): signal transducer and activator of transcription 5B [K11224]
* TNFAIP3 (124528541): tumor necrosis factor, alpha-induced protein 3 [K11859; EC 3.4.19.12]
* FCGR2B (124509903): low affinity immunoglobulin gamma Fc receptor II-b [K12560]
* RIGI (124501213): ATP-dependent RNA helicase DDX58 [K12646; EC 5.6.2.6]
* IFIH1 (124514967): interferon-induced helicase C domain-containing protein 1-like isoform X1 [K12647; EC 5.6.2.6]
* MAVS (124503382): mitochondrial antiviral-signaling protein-like [K12648]
* ADAR (124521676): double-stranded RNA-specific adenosine deaminase isoform X1 [K12968; EC 3.5.4.37]
* BAK1 (124528274): Bcl-2 homologous antagonist/killer [K14021]
* OAS3 (124518197): 2'-5'-oligoadenylate synthase 3-like isoform X1 [K14216; EC 2.7.7.84]
* OAS1 (124518198): 2'-5'-oligoadenylate synthase 1-like isoform X1 [K14216; EC 2.7.7.84]
* OAS2 (124518368): 2'-5'-oligoadenylate synthase 2-like isoform X1 [K14216; EC 2.7.7.84]
* RACK1 (124514556): guanine nucleotide-binding protein subunit beta-2-like 1 protein [K14753]
* 124526453: interferon-induced GTP-binding protein Mx1 [K14754]
* EIF2AK2 (124503410): interferon-induced, double-stranded RNA-activated protein kinase-like [K16195; EC 2.7.11.1]
* CBLB (124526752): E3 ubiquitin-protein ligase CBL-B [K22517; EC 2.3.2.27]
